Multi-process regulation > Programmed Cell Death (PCD) system > PCD suppressor protein kinase (ADI3)
Sequoiadendron giganteum, MapMan bin assignment (PLAZA 5.0)

Identifier: 27.2.7
Parent bin: Multi-process regulation > Programmed Cell Death (PCD) system

Genes assigned to this bin (1):
- SEGI_07290
